One subsystem of EMBL GEMs Marinilactibacillus psychrotolerans DSM 19582, a genome-scale metabolic model of Marinilactibacillus psychrotolerans DSM 19582: 88 reactions and 43 genes.
The model file names no subsystems; reactions are grouped by the subsystem or pathway that their identifiers have in BiGG, VMH, KEGG or MetaCyc, so a group may be only a fragment of its pathway.

reaction | equation | compartment | EC | gene rule | PMID
2',3'-cyclic-nucleotide phosphodiesterase (UMP) (periplasm) | 2',3'-Cyclic UMP + H2O => 3'-UMP + H+ | periplasm | 3.1.4.16 | MPS01_RS08470 [WP_091762321_1] | -
3'-nucleotidase (UMP) (periplasm) | 3'-UMP + H2O => Phosphate + Uridine | periplasm | 3.1.3.6 | MPS01_RS08470 [WP_091762321_1] | -
2',3'-cyclic-nucleotide phosphodiesterase (CMP) (periplasm) | 2',3'-Cyclic CMP + H2O => 3'-cmp + H+ | periplasm | 3.1.4.16 | MPS01_RS08470 [WP_091762321_1] | -
3'-nucleotidase (CMP) (periplasm) | 3'-cmp + H2O => Cytidine + Phosphate | periplasm | 3.1.3.6 | MPS01_RS08470 [WP_091762321_1] | -
2',3'-cyclic-nucleotide phosphodiesterase (AMP) (periplasm) | 2',3'-Cyclic AMP + H2O => 3'-AMP + H+ | periplasm | 3.1.4.16 | MPS01_RS08470 [WP_091762321_1] | -
3'-nucleotidase (AMP) (periplasm) | 3'-AMP + H2O => Adenosine + Phosphate | periplasm | 3.1.3.6 | MPS01_RS08470 [WP_091762321_1] | -
2',3'-cyclic-nucleotide phosphodiesterase (GMP) (periplasm) | 2',3'-Cyclic GMP + H2O => 3'-GMP + H+ | periplasm | 3.1.4.16 | MPS01_RS08470 [WP_091762321_1] | -
3'-nucleotidase (GMP) (periplasm) | 3'-GMP + H2O => Guanosine + Phosphate | periplasm | 3.1.3.6 | MPS01_RS08470 [WP_091762321_1] | -
Adenylate kinase | AMP + ATP <=> 2 ADP | cytosol | 2.7.4.3 | MPS01_RS05380 [WP_091760993_1] | -
Adenylate cyclase | ATP => CAMP + Diphosphate | cytosol | 4.6.1.1 | - | -
3',5'-cyclic-nucleotide phosphodiesterase | CAMP + H2O => AMP + H+ | cytosol | 3.1.4.53 | MPS01_RS05125 [WP_091760889_1] | -
ATP amine hydrolysis (spontaneous) | ATP + H+ + H2O => ITP + Ammonium | cytosol | 3.5.4.18 | none (spontaneous) | -
Nucleoside-triphosphatase (ITP) | H2O + ITP => H+ + IDP + Phosphate | cytosol | 3.6.1.5 | rsgA [WP_087058554_1] | -
Nucleoside triphosphate pyrophosphorylase (itp) | H2O + ITP => H+ + IMP + Diphosphate | cytosol | 3.6.1.8 | MPS01_RS00775 [WP_091760066_1] or MPS01_RS09670 [WP_091762941_1] | -
Cytidylate kinase (CMP) | ATP + CMP <=> ADP + CDP | cytosol | 2.7.4.25 | cmk [WP_087058490_1] | -
Ribonucleoside-diphosphate reductase (CDP) | CDP + Reduced thioredoxin => DCDP + H2O + Oxidized thioredoxin | cytosol | 1.17.4.1 | nrdF [WP_087060303_1] and WP_091762802.1 | -
Cytidylate kinase (dCMP) | ATP + DCMP <=> ADP + DCDP | cytosol | 2.7.4.25 | cmk [WP_087058490_1] | -
Diguanylate cyclase | 2 GTP => 2 Diphosphate + Cyclic diguanosine monophosphate | cytosol | - | MPS01_RS06035 [WP_087059092_1] or MPS01_RS09350 [WP_087059923_1] or WP_091759999.1 or MPS01_RS01895 [WP_091760361_1] or MPS01_RS01890 [WP_091760364_1] or MPS01_RS02940 [WP_091761228_1] or MPS01_RS08415 [WP_091762341_1] or MPS01_RS11505 [WP_091763487_1] | -
GTP amine hydrolysis (spontaneous) | GTP + H+ + H2O => Ammonium + XTP | cytosol | - | none (spontaneous) | -
Nucleoside triphosphate pyrophosphorylase (xtp) | H2O + XTP => H+ + Diphosphate + Xanthosine 5'-phosphate | cytosol | 3.6.1.66 | MPS01_RS09670 [WP_091762941_1] | -
5'-nucleotidase (XMP) | H2O + Xanthosine 5'-phosphate => Phosphate + Xanthosine | cytosol | 3.1.3.5 | MPS01_RS08470 [WP_091762321_1] | -
Purine-nucleoside phosphorylase (Xanthosine) | Phosphate + Xanthosine <=> Alpha-D-Ribose 1-phosphate + Xanthine | cytosol | 2.4.2.1 | deoD [WP_091760136_1] or MPS01_RS11085 [WP_091763332_1] | -
Purine-nucleoside phosphorylase (Adenosine) | Adenosine + Phosphate <=> Adenine + Alpha-D-Ribose 1-phosphate | cytosol | 2.4.2.1 | deoD [WP_091760136_1] or MPS01_RS11085 [WP_091763332_1] | -
Adenine deaminase | Adenine + H+ + H2O => Hypoxanthine + Ammonium | cytosol | 3.5.4.2 | MPS01_RS09365 [WP_091761563_1] | -
Hypoxanthine phosphoribosyltransferase (Hypoxanthine) | Hypoxanthine + 5-Phospho-alpha-D-ribose 1-diphosphate => IMP + Diphosphate | cytosol | 2.4.2.8 | hpt [WP_087056867_1] | -
Purine-nucleoside phosphorylase (Inosine) | Inosine + Phosphate <=> Hypoxanthine + Alpha-D-Ribose 1-phosphate | cytosol | 2.4.2.15 | deoD [WP_091760136_1] or MPS01_RS11085 [WP_091763332_1] | -
Purine-nucleoside phosphorylase (Deoxyinosine) | Deoxyinosine + Phosphate <=> 2-Deoxy-D-ribose 1-phosphate + Hypoxanthine | cytosol | 2.4.2.4 | deoD [WP_091760136_1] or MPS01_RS11085 [WP_091763332_1] | -
Deoxyuridine phosphorylase | Deoxyuridine + Phosphate <=> 2-Deoxy-D-ribose 1-phosphate + Uracil | cytosol | 2.4.2.4 | MPS01_RS03810 [WP_091761936_1] or MPS01_RS11085 [WP_091763332_1] | -
Purine-nucleoside phosphorylase (Deoxyadenosine) | Deoxyadenosine + Phosphate <=> 2-Deoxy-D-ribose 1-phosphate + Adenine | cytosol | 2.4.2.1 | deoD [WP_091760136_1] or MPS01_RS11085 [WP_091763332_1] | -
Purine-nucleoside phosphorylase (Deoxyguanosine) | Deoxyguanosine + Phosphate <=> 2-Deoxy-D-ribose 1-phosphate + Guanine | cytosol | 2.4.2.4 | deoD [WP_091760136_1] or MPS01_RS11085 [WP_091763332_1] | -
Thymidine phosphorylase | Phosphate + Thymidine <=> 2-Deoxy-D-ribose 1-phosphate + Thymine | cytosol | 2.4.2.4 | MPS01_RS03810 [WP_091761936_1] | -
Guanine phosphoribosyltransferase | Guanine + 5-Phospho-alpha-D-ribose 1-diphosphate => GMP + Diphosphate | cytosol | 2.4.2.8 | hpt [WP_087056867_1] or purR [WP_087057037_1] or MPS01_RS07150 [WP_091761440_1] | -
Guanylate kinase (GMP:ATP) | ATP + GMP <=> ADP + GDP | cytosol | 2.7.4.8 | gmk [WP_091759286_1] or MPS01_RS09325 [WP_091761572_1] | -
5'-nucleotidase (GMP) | GMP + H2O => Guanosine + Phosphate | cytosol | 3.1.3.5 | MPS01_RS08470 [WP_091762321_1] | -
Purine-nucleoside phosphorylase (Guanosine) | Guanosine + Phosphate <=> Guanine + Alpha-D-Ribose 1-phosphate | cytosol | 2.4.2.15 | deoD [WP_091760136_1] or MPS01_RS11085 [WP_091763332_1] | -
Pyrimidine-nucleoside phosphorylase (uracil) | Phosphate + Uridine <=> Alpha-D-Ribose 1-phosphate + Uracil | cytosol | 2.4.2.3 | MPS01_RS03810 [WP_091761936_1] | -
Uracil phosphoribosyltransferase | 5-Phospho-alpha-D-ribose 1-diphosphate + Uracil => Diphosphate + UMP | cytosol | 2.4.2.9 | upp [WP_087057472_1] or pyrR [WP_091759343_1] or pyrR [WP_091760262_1] | -
5'-nucleotidase (UMP) | H2O + UMP => Phosphate + Uridine | cytosol | 3.1.3.5 | MPS01_RS08470 [WP_091762321_1] or MPS01_RS03590 [WP_091763007_1] | -
Uridine kinase  ATPUridine | ATP + Uridine => ADP + H+ + UMP | cytosol | 2.7.1.48 | udk [WP_087058848_1] | -
UMP kinase | ATP + UMP <=> ADP + UDP | cytosol | 2.7.4.4 | cmk [WP_087058490_1] or pyrH [WP_087059044_1] | -
Uridine kinase (GTP:Uridine) | GTP + Uridine => GDP + H+ + UMP | cytosol | 2.7.1.48 | udk [WP_087058848_1] | -
Adenine phosphoribosyltransferase | Adenine + 5-Phospho-alpha-D-ribose 1-diphosphate => AMP + Diphosphate | cytosol | 2.4.2.8 | purR [WP_087057037_1] or MPS01_RS07150 [WP_091761440_1] | -
Linear diguanylate phosphodiesterase | H2O + 5-Phosphoguanylyl(3->5)guanosine => 2 GMP + H+ | cytosol | - | - | -
Nucleoside-diphosphate kinase (ATP:GDP) | ATP + GDP <=> ADP + GTP | cytosol | 2.7.4.6 | - | -
Nicotinate-nucleotide adenylyltransferase | ATP + H+ + Nicotinate D-ribonucleotide <=> Deamino-NAD+ + Diphosphate | cytosol | 2.7.7.18 | MPS01_RS01045 [WP_091759510_1] | -
5'-nucleotidase (CMP) | CMP + H2O => Cytidine + Phosphate | cytosol | 3.1.3.91 | MPS01_RS08470 [WP_091762321_1] | -
Cytidine deaminase | Cytidine + H+ + H2O => Ammonium + Uridine | cytosol | 3.5.4.5 | MPS01_RS02105 [WP_087059569_1] | -
ATP:cytidine 5'-phosphotransferase | ATP + Cytidine => ADP + CMP + H+ | cytosol | 2.7.1.48 | udk [WP_087058848_1] | -
Cytidine kinase (GTP) | Cytidine + GTP => CMP + GDP + H+ | cytosol | 2.7.1.48 | udk [WP_087058848_1] | -
5'-nucleotidase (AMP) | AMP + H2O => Adenosine + Phosphate | cytosol | 3.1.3.5 | MPS01_RS08470 [WP_091762321_1] | -
Adenosine deaminase | Adenosine + H+ + H2O => Inosine + Ammonium | cytosol | 3.5.4.4 | add [WP_091760912_1] | -
Adenosine kinase | Adenosine + ATP => ADP + AMP + H+ | cytosol | 2.7.1.74 | MPS01_RS05910 [WP_091761788_1] | -
Nucleoside-triphosphatase (GTP) | GTP + H2O => GDP + H+ + Phosphate | cytosol | 3.6.5.6 | rsgA [WP_087058554_1] | -
Nucleoside-triphosphatase (CTP) | CTP + H2O => CDP + H+ + Phosphate | cytosol | 3.6.1.5 | rsgA [WP_087058554_1] | -
Nucleoside triphosphate pyrophosphorylase (gtp) | GTP + H2O => GMP + H+ + Diphosphate | cytosol | 3.6.1.8 | MPS01_RS00775 [WP_091760066_1] | -
Nucleoside triphosphate pyrophosphorylase (ctp) | CTP + H2O => CMP + H+ + Diphosphate | cytosol | 3.6.1.8 | MPS01_RS00775 [WP_091760066_1] | -
Nucleoside triphosphate pyrophosphorylase (atp) | ATP + H2O => AMP + H+ + Diphosphate | cytosol | 3.6.1.8 | MPS01_RS00775 [WP_091760066_1] | -
Pyruvate kinase(2) | H+ + Phosphoenolpyruvate + UDP => Pyruvate + UTP | cytosol | 2.7.1.40 | - | -
Nucleoside triphosphate pyrophosphorylase (utp) | H2O + UTP => H+ + Diphosphate + UMP | cytosol | 3.6.1.8 | MPS01_RS00775 [WP_091760066_1] | -
Ribonucleoside triphosphate reductase  UTP | Reduced thioredoxin + UTP => DUTP + H2O + Oxidized thioredoxin | cytosol | 1.17.4.2 | nrdD [WP_091762800_1] | -
DUTP diphosphatase | DUTP + H2O => DUMP + H+ + Diphosphate | cytosol | 3.6.1.23 | MPS01_RS05640 [WP_087056894_1] | -
5'-nucleotidase (dUMP) | DUMP + H2O => Deoxyuridine + Phosphate | cytosol | 3.1.3.89 | MPS01_RS08470 [WP_091762321_1] or MPS01_RS09155 [WP_091762528_1] or MPS01_RS03590 [WP_091763007_1] | -
Deoxyuridine kinase (ATP:Deoxyuridine) | ATP + Deoxyuridine => ADP + DUMP + H+ | cytosol | 2.7.1.21 | MPS01_RS08210 [WP_087057470_1] | -
Thymidylate synthase | DUMP + 5,10-Methylenetetrahydrofolate => 7,8-Dihydrofolate + DTMP | cytosol | 2.1.1.45 | MPS01_RS02565 [WP_087059723_1] or MPS01_RS10585 [WP_091763214_1] | -
DTMP kinase | ATP + DTMP <=> ADP + DTDP | cytosol | 2.7.4.9 | tmk [WP_087060318_1] | -
Nucleoside-diphosphate kinase (ATP:dTDP) | ATP + DTDP <=> ADP + DTTP | cytosol | 2.7.4.6 | - | -
Nucleoside triphosphate pyrophosphorylase (dttp) | DTTP + H2O => DTMP + H+ + Diphosphate | cytosol | 3.6.1.19 | MPS01_RS00775 [WP_091760066_1] | -
5'-nucleotidase (dTMP) | DTMP + H2O => Phosphate + Thymidine | cytosol | 3.1.3.89 | MPS01_RS08470 [WP_091762321_1] or MPS01_RS09155 [WP_091762528_1] or MPS01_RS03590 [WP_091763007_1] | -
Thymidine kinase (ATP:thymidine) | ATP + Thymidine => ADP + DTMP + H+ | cytosol | 2.7.1.21 | MPS01_RS08210 [WP_087057470_1] | -
Uridylate kinase (dUMP) | ATP + DUMP <=> ADP + DUDP | cytosol | 2.7.4.9 | cmk [WP_087058490_1] or pyrH [WP_087059044_1] or tmk [WP_087060318_1] | -
Ribonucleoside-diphosphate reductase (GDP) | GDP + Reduced thioredoxin => DGDP + H2O + Oxidized thioredoxin | cytosol | 1.17.4.1 | nrdF [WP_087060303_1] and WP_091762802.1 | -
Deoxyguanylate kinase (dGMP:ATP) | ATP + DGMP <=> ADP + DGDP | cytosol | 2.7.4.8 | gmk [WP_091759286_1] or MPS01_RS09325 [WP_091761572_1] | -
Ribonucleoside-diphosphate reductase (UDP) | Reduced thioredoxin + UDP => DUDP + H2O + Oxidized thioredoxin | cytosol | 1.17.4.1 | - | -
Ribonucleoside triphosphate reductase  ATP | ATP + Reduced thioredoxin => DATP + H2O + Oxidized thioredoxin | cytosol | 1.17.4.2 | nrdD [WP_091762800_1] | -
DATP amine hydrolysis (spontaneous) | DATP + H+ + H2O => DITP + Ammonium | cytosol | - | none (spontaneous) | -
Nucleoside triphosphate pyrophosphorylase (ditp) | DITP + H2O => DIMP + H+ + Diphosphate | cytosol | 3.6.1.66 | MPS01_RS00775 [WP_091760066_1] or MPS01_RS09670 [WP_091762941_1] | -
5'-nucleotidase (dIMP) | DIMP + H2O => Deoxyinosine + Phosphate | cytosol | - | MPS01_RS09155 [WP_091762528_1] | -
Nucleoside triphosphate pyrophosphorylase (datp) | DATP + H2O => DAMP + H+ + Diphosphate | cytosol | 3.6.1.19 | MPS01_RS00775 [WP_091760066_1] | -
Deoxyadenylate kinase | ATP + DAMP <=> ADP + DADP | cytosol | 2.7.4.3 | MPS01_RS01930 [WP_091760342_1] or MPS01_RS05380 [WP_091760993_1] | -
5'-nucleotidase (dAMP) | DAMP + H2O => Deoxyadenosine + Phosphate | cytosol | 3.1.3.89 | MPS01_RS08470 [WP_091762321_1] or MPS01_RS09155 [WP_091762528_1] | -
Deoxyadenosine deaminase | Deoxyadenosine + H+ + H2O => Deoxyinosine + Ammonium | cytosol | 3.5.4.4 | add [WP_091760912_1] | -
Ribonucleoside triphosphate reductase  GTP | GTP + Reduced thioredoxin => DGTP + H2O + Oxidized thioredoxin | cytosol | 1.17.4.2 | nrdD [WP_091762800_1] | -
Nucleoside triphosphate pyrophosphorylase (dgtp) | DGTP + H2O => DGMP + H+ + Diphosphate | cytosol | 3.6.1.19 | MPS01_RS00775 [WP_091760066_1] | -
5'-nucleotidase (dGMP) | DGMP + H2O => Deoxyguanosine + Phosphate | cytosol | 3.1.3.89 | MPS01_RS08470 [WP_091762321_1] or MPS01_RS09155 [WP_091762528_1] | -
Ribonucleoside triphosphate reductase  CTP | CTP + Reduced thioredoxin => DCTP + H2O + Oxidized thioredoxin | cytosol | 1.17.4.2 | nrdD [WP_091762800_1] | -
Nucleoside triphosphate pyrophosphorylase (dctp) | DCTP + H2O => DCMP + H+ + Diphosphate | cytosol | 3.6.1.65 | MPS01_RS00775 [WP_091760066_1] | -
5'-nucleotidase (dCMP) | DCMP + H2O => Deoxycytidine + Phosphate | cytosol | 3.1.3.89 | MPS01_RS08470 [WP_091762321_1] or MPS01_RS09155 [WP_091762528_1] | -
Deoxycytidine deaminase | Deoxycytidine + H+ + H2O => Deoxyuridine + Ammonium | cytosol | 3.5.4.5 | MPS01_RS02105 [WP_087059569_1] | -

Subsystem: Nucleotide Salvage Pathway